Pentose phosphate pathway in Hirschia baltica ATCC 49814

Genome GCF_000023785.1 (Alphaproteobacteria); 7 of 8 orthologous groups present.

- Zwf, Glucose-6-phosphate dehydrogenase (COG0364; EC 1.1.1.49): HBAL_RS07750 (WP_015827385.1, 493 aa)
- Pgl, 6-phosphogluconolactonase (COG0363; EC 3.1.1.31): HBAL_RS06785 (WP_015827199.1, 230 aa)
- Rpe, Ribulose-5-phosphate 3-epimerase (COG0036; EC 5.1.3.1): HBAL_RS15130 (WP_015828828.1, 218 aa)
- RpiA, Ribose 5-phosphate isomerase A (COG0120; EC 5.3.1.6): HBAL_RS09280 (WP_015827687.1, 233 aa)
- RpiB, Ribose 5-phosphate isomerase B (COG0698; EC 5.3.1.6): HBAL_RS14180 (WP_015828639.1, 213 aa)
- TktA, Transketolase (COG0021; EC 2.2.1.1): HBAL_RS14240 (WP_015828651.1, 660 aa), HBAL_RS14990 (WP_015828800.1, 660 aa)
- TalB, Transaldolase (COG0176; EC 2.2.1.2): HBAL_RS14230 (WP_015828649.1, 216 aa)
Not found in this genome: Gnd (COG0362)
